Cell wall organisation > hemicellulose > xyloglucan > biosynthesis > galacturonosyltransferase (XUT1)
Lactuca sativa, MapMan bin assignment (PLAZA 5.0)

Identifier: 21.2.1.1.5
Parent bin: Cell wall organisation > hemicellulose > xyloglucan > biosynthesis

Genes assigned to this bin (1):
- Lsat_1_v5_gn_6_6380
